Organism: Maylandia zebra. Proteins placed by automatic annotation (unreviewed entries).

Sub-pathway: dUMP from dCTP (dUTP route)
Step 2 of 2: dUTP diphosphatase (EC 3.6.1.23). Genes: ENSMZEG00005007493.1 (A0A3P9BJ59)
  dUTP + H2O = dUMP + diphosphate + H(+) [RHEA:10248]

Pathway: dUMP biosynthesis (pyrimidine metabolism) in Maylandia zebra.
